# GRMZM5G821024 targets

Organism: Zea mays
Source: PlantRegMap
Method: promoter motif matches that lie in conserved elements or pass the FunTFBS conservation filter

Targets with a functional binding site (FunTFBS) (7):
GRMZM2G130432 GRMZM2G064096 GRMZM2G180870 GRMZM2G093705 AC212323.4_FG010 GRMZM2G045270 AC218035.3_FG004

Targets with a motif in a conserved element (47):
GRMZM5G884270, GRMZM2G065641, GRMZM2G135501, GRMZM2G060659, GRMZM2G161794, GRMZM2G156251, GRMZM2G448883, GRMZM2G101350, GRMZM2G174249, GRMZM2G165173, GRMZM2G003762, GRMZM2G410443, GRMZM2G123764, AC185281.5_FG006, GRMZM2G464491, GRMZM2G176489, GRMZM2G172758, GRMZM2G044531, GRMZM2G077960, GRMZM2G091313, GRMZM2G138190, GRMZM2G114639, AC220927.3_FG007, GRMZM2G064960, GRMZM2G035709,
GRMZM2G357654, GRMZM2G102471, GRMZM2G174730, GRMZM2G123277, GRMZM2G078820, GRMZM2G137541, GRMZM5G895064, GRMZM2G109496, GRMZM2G003354, GRMZM5G813259, MIR171g, GRMZM2G047404, GRMZM2G023387, GRMZM2G118462, GRMZM2G139878, GRMZM2G410352, GRMZM2G018951, GRMZM5G803308, GRMZM2G169405, GRMZM2G411260, GRMZM2G434445, GRMZM2G013915

Family: bZIP
